Organism: Methanobrevibacter woesei. Proteins placed by automatic annotation (unreviewed entries).

Member: molybdopterin molybdotransferase (EC 2.10.1.1). Genes: moeA_1 (MBBWO_07380, A0A2U1S739)
  adenylyl-molybdopterin + molybdate = Mo-molybdopterin + AMP + H(+) [RHEA:35047]
Member: GTP 3',8-cyclase (EC 4.1.99.22). Genes: moaA_2 (MBBWO_14330, A0A2U1S630)
  GTP + AH2 + S-adenosyl-L-methionine = (8S)-3',8-cyclo-7,8-dihydroguanosine 5'-triphosphate + 5'-deoxyadenosine + L-methionine + A + H(+) [RHEA:49576]
Member: cyclic pyranopterin monophosphate synthase (EC 4.6.1.17). Genes: moaC2 (MBBWO_14680, A0A2U1S6K2)
  (8S)-3',8-cyclo-7,8-dihydroguanosine 5'-triphosphate = cyclic pyranopterin phosphate + diphosphate [RHEA:49580]
Other members. Genes: moeA_2 (MBBWO_14850, A0A2U1S6E6)

Pathway: molybdopterin biosynthesis (cofactor biosynthesis) in Methanobrevibacter woesei.
